Pathway: Fructose and mannose metabolism - Leishmania enriettii
KEGG pathway lenr00051
Organism: Leishmania enriettii (Eukaryotes > Protists > Euglenozoa > Kinetoplasts)
Projected from a reference pathway through KEGG orthologs, so not all of it need apply to this organism.
Class: Metabolism > Carbohydrate metabolism

[GDP-Man biosynthesis, Man => GDP-Man (module M01015, complete in this genome)]
1. D-Mannose => D-Mannose 6-phosphate. ATP + D-Mannose <=> ADP + D-Mannose 6-phosphate (R01326, EC 2.7.1.1). Catalysed by hexokinase: CUR178_06160 (94173344), CUR178_06161 (94173345).
2. D-Mannose 6-phosphate <=> D-Mannose 1-phosphate (R01818, EC 5.4.2.8). Catalysed by phosphomannomutase: CUR178_00201 (94167502).
3. D-Mannose 1-phosphate => GDP-mannose. GTP + D-Mannose 1-phosphate <=> Diphosphate + GDP-mannose (R00885, EC 2.7.7.13). Catalysed by mannose-1-phosphate guanylyltransferase: CUR178_05372 (94172574).

[Further reactions]
* D-Fructose 6-phosphate <=> D-Mannose 6-phosphate. D-Mannose 6-phosphate <=> D-Fructose 6-phosphate (R00772, EC 5.3.1.8). Catalysed by mannose-6-phosphate isomerase: CUR178_02280 (94169550).
* D-Fructose => D-Fructose 6-phosphate. ATP + D-Fructose <=> ADP + D-Fructose 6-phosphate (R00760, EC 2.7.1.1). Catalysed by hexokinase: CUR178_06160, CUR178_06161.
* D-Fructose 6-phosphate => D-Fructose 1,6-bisphosphate. ATP + D-Fructose 6-phosphate <=> ADP + D-Fructose 1,6-bisphosphate (R00756, EC 2.7.1.11). Catalysed by 6-phosphofructokinase 1: CUR178_04309 (94171528).
* D-Fructose 1,6-bisphosphate => D-Fructose 6-phosphate. D-Fructose 1,6-bisphosphate + H2O <=> D-Fructose 6-phosphate + Orthophosphate (R00762, EC 3.1.3.11). Catalysed by fructose-1,6-bisphosphatase I: CUR178_08015 (94175160).
* D-Fructose 1,6-bisphosphate <=> D-Glyceraldehyde 3-phosphate. D-Fructose 1,6-bisphosphate <=> Glycerone phosphate + D-Glyceraldehyde 3-phosphate (R01068, EC 4.1.2.13). Catalysed by fructose-bisphosphate aldolase, class I: CUR178_00129 (94167432).
* D-Glyceraldehyde 3-phosphate <=> Glycerone phosphate (R01015, EC 5.3.1.1). Catalysed by triosephosphate isomerase (TIM): CUR178_04929 (94172135).
* D-Fructose 1-phosphate <=> Glycerone phosphate + D-Glyceraldehyde (R02568, EC 4.1.2.13). Catalysed by fructose-bisphosphate aldolase, class I: CUR178_00129.
* D-Allose 6-phosphate <=> D-Allulose 6-phosphate (R09030, EC 5.3.1.6). Catalysed by ribose 5-phosphate isomerase B: CUR178_04569 (94171786).

[Modules complete in this genome]
* GDP-Man biosynthesis, Man => GDP-Man (M01015)
* GDP-Man biosynthesis, Fru-6P => GDP-Man (M01000)
